Protein glycosylation in Naumovozyma dairenensis CBS 421

Class: Protein modification. Proteins placed by automatic annotation (unreviewed entries).

Member: UDP-N-acetylglucosamine--dolichyl-phosphate N-acetylglucosaminephosphotransferase (EC 2.7.8.15). Genes: NDAI0F02080 (NDAI_0F02080, G0WCL5)
  a di-trans,poly-cis-dolichyl phosphate + UDP-N-acetyl-alpha-D-glucosamine = an N-acetyl-alpha-D-glucosaminyl-diphospho-di-trans,poly-cis-dolichol + UMP [RHEA:13289]
Member: chitobiosyldiphosphodolichol beta-mannosyltransferase (EC 2.4.1.142). Genes: NDAI0A07910 (NDAI_0A07910, G0W557)
  an N,N'-diacetylchitobiosyl-diphospho-di-trans,poly-cis-dolichol + GDP-alpha-D-mannose = a beta-D-Man-(1->4)-beta-D-GlcNAc-(1->4)-alpha-D-GlcNAc-diphospho-di-trans,poly-cis-dolichol + GDP + H(+) [RHEA:13865]
Member: dolichyl-phosphate-mannose--protein mannosyltransferase (EC 2.4.1.109). Genes: NDAI0A08600 (NDAI_0A08600, G0W5C5), NDAI0B03160 (NDAI_0B03160, G0W6E0), NDAI0C04210 (NDAI_0C04210, G0W8H0), NDAI0D02240 (NDAI_0D02240, G0W9S7), NDAI0H02540 (NDAI_0H02540, G0WF67), NDAI0J02980 (NDAI_0J02980, G0WHB2)
  a di-trans,poly-cis-dolichyl beta-D-mannosyl phosphate + L-seryl-[protein] = 3-O-(alpha-D-mannosyl)-L-seryl-[protein] + a di-trans,poly-cis-dolichyl phosphate + H(+) [RHEA:17377]
  a di-trans,poly-cis-dolichyl beta-D-mannosyl phosphate + L-threonyl-[protein] = 3-O-(alpha-D-mannosyl)-L-threonyl-[protein] + a di-trans,poly-cis-dolichyl phosphate + H(+) [RHEA:53396]
Member: dolichyl-phosphate beta-D-mannosyltransferase (EC 2.4.1.83). Genes: NDAI0J00200 (NDAI_0J00200, G0WHD2)
  a di-trans,poly-cis-dolichyl phosphate + GDP-alpha-D-mannose = a di-trans,poly-cis-dolichyl beta-D-mannosyl phosphate + GDP [RHEA:21184]
Member: dolichyl-diphosphooligosaccharide--protein glycotransferase (EC 2.4.99.18). Genes: NDAI0D03640 (NDAI_0D03640, G0WA67)
  a di-trans,poly-cis-dolichyl diphosphooligosaccharide + L-asparaginyl-[protein] = N(4)-(oligosaccharide-(1->4)-N-acetyl-beta-D-glucosaminyl-(1->4)-N-acetyl-beta-D-glucosaminyl)-L-asparaginyl-[protein] + a di-trans,poly-cis-dolichyl diphosphate + H(+) [RHEA:22980]
Member: GDP-Man:Man2GlcNAc2-PP-dolichol alpha-1,6-mannosyltransferase (EC 2.4.1.257); GDP-Man:Man1GlcNAc2-PP-dolichol alpha-1,3-mannosyltransferase (EC 2.4.1.132). Genes: NDAI0I00780 (NDAI_0I00780, G0WFT6)
  an alpha-D-Man-(1->3)-beta-D-Man-(1->4)-beta-D-GlcNAc-(1->4)-alpha-D-GlcNAc-diphospho-di-trans,poly-cis-dolichol + GDP-alpha-D-mannose = an alpha-D-Man-(1->3)-[alpha-D-Man-(1->6)]-beta-D-Man-(1->4)-beta-D-GlcNAc-(1->4)-alpha-D-GlcNAc-diphospho-di-trans,poly-cis-dolichol + GDP + H(+) [RHEA:29519]
  a beta-D-Man-(1->4)-beta-D-GlcNAc-(1->4)-alpha-D-GlcNAc-diphospho-di-trans,poly-cis-dolichol + GDP-alpha-D-mannose = an alpha-D-Man-(1->3)-beta-D-Man-(1->4)-beta-D-GlcNAc-(1->4)-alpha-D-GlcNAc-diphospho-di-trans,poly-cis-dolichol + GDP + H(+) [RHEA:29515]
Member: GDP-Man:Man3GlcNAc2-PP-dolichol alpha-1,2-mannosyltransferase (EC 2.4.1.131). Genes: NDAI0D01260 (NDAI_0D01260, G0W9H9)
  an alpha-D-Man-(1->3)-[alpha-D-Man-(1->6)]-beta-D-Man-(1->4)-beta-D-GlcNAc-(1->4)-alpha-D-GlcNAc-diphospho-di-trans,poly-cis-dolichol + 2 GDP-alpha-D-mannose = an alpha-D-Man-(1->2)-alpha-D-Man-(1->2)-alpha-D-Man-(1->3)-[alpha-D-Man-(1->6)]-beta-D-Man-(1->4)-beta-D-GlcNAc-(1->4)-alpha-D-GlcNAc-diphospho-di-trans,poly-cis-dolichol + 2 GDP + 2 H(+) [RHEA:29523]
Member: dolichyl-P-Man:Man5GlcNAc2-PP-dolichol alpha-1,3-mannosyltransferase (EC 2.4.1.258). Genes: NDAI0E04080 (NDAI_0E04080, G0WBV5)
  an alpha-D-Man-(1->2)-alpha-D-Man-(1->2)-alpha-D-Man-(1->3)-[alpha-D-Man-(1->6)]-beta-D-Man-(1->4)-beta-D-GlcNAc-(1->4)-alpha-D-GlcNAc-diphospho-di-trans,poly-cis-dolichol + a di-trans,poly-cis-dolichyl beta-D-mannosyl phosphate = an alpha-D-Man-(1->2)-alpha-D-Man-(1->2)-alpha-D-Man-(1->3)-[alpha-D-Man-(1->3)-alpha-D-Man-(1->6)]-beta-D-Man-(1->4)-beta-D-GlcNAc-(1->4)-alpha-D-GlcNAc-diphospho-di-trans,poly-cis-dolichol + a di-trans,poly-cis-dolichyl phosphate + H(+) [RHEA:29527]
Member: dolichyl-P-Man:Man7GlcNAc2-PP-dolichol alpha-1,6-mannosyltransferase (EC 2.4.1.260). Genes: NDAI0K02210 (NDAI_0K02210, G0WI01)
  an alpha-D-Man-(1->2)-alpha-D-Man-(1->2)-alpha-D-Man-(1->3)-[alpha-D-Man-(1->2)-alpha-D-Man-(1->3)-alpha-D-Man-(1->6)]-beta-D-Man-(1->4)-beta-D-GlcNAc-(1->4)-alpha-D-GlcNAc-diphospho-di-trans,poly-cis-dolichol + a di-trans,poly-cis-dolichyl beta-D-mannosyl phosphate = an alpha-D-Man-(1->2)-alpha-D-Man-(1->2)-alpha-D-Man-(1->3)-[alpha-D-Man-(1->2)-alpha-D-Man-(1->3)-[alpha-D-Man-(1->6)]-alpha-D-Man-(1->6)]-beta-D-Man-(1->4)-beta-D-GlcNAc-(1->4)-alpha-D-GlcNAc-diphospho-di-trans,poly-cis-dolichol + a di-trans,poly-cis-dolichyl phosphate + H(+) [RHEA:29535]
Member: dolichyl-P-Glc:Glc2Man9GlcNAc2-PP-dolichol alpha-1,2-glucosyltransferase (EC 2.4.1.256). Genes: NDAI0D02500 (NDAI_0D02500, G0W9V3)
  an alpha-D-Glc-(1->3)-alpha-D-Glc-(1->3)-alpha-D-Man-(1->2)-alpha-D-Man-(1->2)-alpha-D-Man-(1->3)-[alpha-D-Man-(1->2)-alpha-D-Man-(1->3)-[alpha-D-Man-(1->2)-alpha-D-Man-(1->6)]-alpha-D-Man-(1->6)]-beta-D-Man-(1->4)-beta-D-GlcNAc-(1->4)-alpha-D-GlcNAc-diphospho-di-trans,poly-cis-dolichol + a di-trans,poly-cis-dolichyl beta-D-glucosyl phosphate = a alpha-D-Glc-(1->2)-alpha-D-Glc-(1->3)-alpha-D-Glc-(1->3)-alpha-D-Man-(1->2)-alpha-D-Man-(1->2)-alpha-D-Man-(1->3)-[alpha-D-Man-(1->2)-alpha-D-Man-(1->3)-[alpha-D-Man-(1->2)-alpha-D-Man-(1->6)]-alpha-D-Man-(1->6)]-beta-D-Man-(1->4)-beta-D-GlcNAc-(1->4)-alpha-D-GlcNAc-diphospho-di-trans,poly-cis-dolichol + a di-trans,poly-cis-dolichyl phosphate + H(+) [RHEA:29543]
Member: dolichyl-P-Glc:Glc1Man9GlcNAc2-PP-dolichol alpha-1,3-glucosyltransferase (EC 2.4.1.265). Genes: NDAI0F00510 (NDAI_0F00510, G0WC59)
  an alpha-D-Glc-(1->3)-alpha-D-Man-(1->2)-alpha-D-Man-(1->2)-alpha-D-Man-(1->3)-[alpha-D-Man-(1->2)-alpha-D-Man-(1->3)-[alpha-D-Man-(1->2)-alpha-D-Man-(1->6)]-alpha-D-Man-(1->6)]-beta-D-Man-(1->4)-beta-D-GlcNAc-(1->4)-alpha-D-GlcNAc-diphospho-di-trans,poly-cis-dolichol + a di-trans,poly-cis-dolichyl beta-D-glucosyl phosphate = an alpha-D-Glc-(1->3)-alpha-D-Glc-(1->3)-alpha-D-Man-(1->2)-alpha-D-Man-(1->2)-alpha-D-Man-(1->3)-[alpha-D-Man-(1->2)-alpha-D-Man-(1->3)-[alpha-D-Man-(1->2)-alpha-D-Man-(1->6)]-alpha-D-Man-(1->6)]-beta-D-Man-(1->4)-beta-D-GlcNAc-(1->4)-alpha-D-GlcNAc-diphospho-di-trans,poly-cis-dolichol + a di-trans,poly-cis-dolichyl phosphate + H(+) [RHEA:31307]
Member: ditrans,polycis-polyprenyl diphosphate synthase [(2E,6E)-farnesyl diphosphate specific] (EC 2.5.1.87). Genes: NDAI0A02900 (NDAI_0A02900, G0W3Q9)
  n isopentenyl diphosphate + (2E,6E)-farnesyl diphosphate = a di-trans,poly-cis-polyprenyl diphosphate + n diphosphate [RHEA:53008]
Member: dolichyl-phosphate-mannose--protein mannosyltransferase (EC 2.4.1.109). Genes: NDAI0B03170 (NDAI_0B03170, G0W6E1)
  a di-trans,poly-cis-dolichyl beta-D-mannosyl phosphate + L-threonyl-[protein] = 3-O-(alpha-D-mannosyl)-L-threonyl-[protein] + a di-trans,poly-cis-dolichyl phosphate + H(+) [RHEA:53396]
  a di-trans,poly-cis-dolichyl beta-D-mannosyl phosphate + L-seryl-[protein] = 3-O-(alpha-D-mannosyl)-L-seryl-[protein] + a di-trans,poly-cis-dolichyl phosphate + H(+) [RHEA:17377]
Member: polyprenal reductase (EC 1.3.1.94). Genes: NDAI0A02580 (NDAI_0A02580, G0W3M8)
  a di-trans,poly-cis-dolichal + NADP(+) = a di-trans,poly-cis-polyprenal + NADPH + H(+) [RHEA:80727]
Other members. Genes: NDAI0A08260 (NDAI_0A08260, G0W591), NDAI0C02440 (NDAI_0C02440, G0W7Z3), NDAI0C02630 (NDAI_0C02630, G0W812), NDAI0D01550 (NDAI_0D01550, G0W9K8), NDAI0D04020 (NDAI_0D04020, G0WAA5), NDAI0F02630 (NDAI_0F02630, G0WCS0), NDAI0F03720 (NDAI_0F03720, G0WD29), NDAI0H03060 (NDAI_0H03060, G0WFB8)
